IMP biosynthesis via de novo pathway in Streptococcus pantholopis

Class: Purine metabolism. Proteins placed by automatic annotation (unreviewed entries).

Sub-pathway: IMP from 5-formamido-1-(5-phospho-D-ribosyl)imidazole-4-carboxamide
Step 1 of 1: IMP cyclohydrolase (EC 3.5.4.10); phosphoribosylaminoimidazolecarboxamide formyltransferase (EC 2.1.2.3). Genes: purH (A0O21_09915, A0A172Q9Z9)
  IMP + H2O = 5-formamido-1-(5-phospho-D-ribosyl)imidazole-4-carboxamide [RHEA:18445]
  (6R)-10-formyltetrahydrofolate + 5-amino-1-(5-phospho-beta-D-ribosyl)imidazole-4-carboxamide = 5-formamido-1-(5-phospho-D-ribosyl)imidazole-4-carboxamide + (6S)-5,6,7,8-tetrahydrofolate [RHEA:22192]

Sub-pathway: N(1)-(5-phospho-D-ribosyl)glycinamide from 5-phospho-alpha-D-ribose 1-diphosphate
Step 1 of 2: amidophosphoribosyltransferase (EC 2.4.2.14). Genes: purF (A0O21_09900, A0A172QA11)
  5-phospho-beta-D-ribosylamine + L-glutamate + diphosphate = 5-phospho-alpha-D-ribose 1-diphosphate + L-glutamine + H2O [RHEA:14905]
Step 2 of 2: phosphoribosylamine--glycine ligase (EC 6.3.4.13). Genes: purD (A0O21_09985, A0A172Q9Z4)
  5-phospho-beta-D-ribosylamine + glycine + ATP = N(1)-(5-phospho-beta-D-ribosyl)glycinamide + ADP + phosphate + H(+) [RHEA:17453]

Sub-pathway: N(2)-formyl-N(1)-(5-phospho-D-ribosyl)glycinamide from N(1)-(5-phospho-D-ribosyl)glycinamide (10-formyl THF route)
Step 1 of 1: phosphoribosylglycinamide formyltransferase 1 (EC 2.1.2.2). Genes: purN (A0O21_09910, A0A172Q9V9)
  N(1)-(5-phospho-beta-D-ribosyl)glycinamide + (6R)-10-formyltetrahydrofolate = N(2)-formyl-N(1)-(5-phospho-beta-D-ribosyl)glycinamide + (6S)-5,6,7,8-tetrahydrofolate + H(+) [RHEA:15053]

Sub-pathway: 5-amino-1-(5-phospho-D-ribosyl)imidazole from N(2)-formyl-N(1)-(5-phospho-D-ribosyl)glycinamide
Step 2 of 2: phosphoribosylformylglycinamidine cyclo-ligase (EC 6.3.3.1). Genes: purM (A0O21_09905, A0A172QA23)
  2-formamido-N(1)-(5-O-phospho-beta-D-ribosyl)acetamidine + ATP = 5-amino-1-(5-phospho-beta-D-ribosyl)imidazole + ADP + phosphate + H(+) [RHEA:23032]

Sub-pathway: 5-amino-1-(5-phospho-D-ribosyl)imidazole-4-carboxylate from 5-amino-1-(5-phospho-D-ribosyl)imidazole (N5-CAIR route)
Step 1 of 2: 5-(carboxyamino)imidazole ribonucleotide synthase (EC 6.3.4.18). Genes: purK (A0O21_10000, A0A172QA31)
  5-amino-1-(5-phospho-beta-D-ribosyl)imidazole + hydrogencarbonate + ATP = 5-carboxyamino-1-(5-phospho-D-ribosyl)imidazole + ADP + phosphate + 2 H(+) [RHEA:19317]
Step 2 of 2: 5-(carboxyamino)imidazole ribonucleotide mutase (EC 5.4.99.18). Genes: purE (A0O21_09995, A0A172Q9Z6)
  5-carboxyamino-1-(5-phospho-D-ribosyl)imidazole + H(+) = 5-amino-1-(5-phospho-D-ribosyl)imidazole-4-carboxylate [RHEA:13193]

Sub-pathway: 5-amino-1-(5-phospho-D-ribosyl)imidazole-4-carboxamide from 5-amino-1-(5-phospho-D-ribosyl)imidazole-4-carboxylate
Step 1 of 2: phosphoribosylaminoimidazolesuccinocarboxamide synthase (EC 6.3.2.6). Genes: purC (A0O21_09890, A0A172QA41)
  5-amino-1-(5-phospho-D-ribosyl)imidazole-4-carboxylate + L-aspartate + ATP = (2S)-2-[5-amino-1-(5-phospho-beta-D-ribosyl)imidazole-4-carboxamido]succinate + ADP + phosphate + 2 H(+) [RHEA:22628]
Step 2 of 2: adenylosuccinate lyase (EC 4.3.2.2). Genes: A0O21_10020 (A0A172QA16)
  N(6)-(1,2-dicarboxyethyl)-AMP = fumarate + AMP [RHEA:16853]
  (2S)-2-[5-amino-1-(5-phospho-beta-D-ribosyl)imidazole-4-carboxamido]succinate = 5-amino-1-(5-phospho-beta-D-ribosyl)imidazole-4-carboxamide + fumarate [RHEA:23920]
